# Valine, leucine and isoleucine degradation - Nocardia nova
KEGG pathway nno00280
Organism: Nocardia nova (Prokaryotes > Bacteria > Actinomycetota > Nocardia)
Derived from the reference map by orthology, which does not show that the pathway is active here.
Class: Metabolism > Amino acid metabolism

[Propanoyl-CoA metabolism, propanoyl-CoA => succinyl-CoA (module M00741, complete in this genome)]
Step 1: Propanoyl-CoA => (S)-Methylmalonyl-CoA. ATP + Propanoyl-CoA + HCO3- <=> ADP + Orthophosphate + (S)-Methylmalonyl-CoA (R01859, EC 6.4.1.3). Catalysed by acetyl-CoA/propionyl-CoA/long-chain acyl-CoA carboxylase, biotin carboxylase, biotin carboxyl carrier protein: NONO_c11500, NONO_c10710, NONO_c50500; acetyl-CoA/propionyl-CoA carboxylase carboxyl transferase subunit: NONO_c20810; propionyl-CoA/long-chain acyl-CoA carboxylase carboxyl transferase subunit: NONO_c11450; acyl-CoA carboxylase epsilon subunit: NONO_c11460.
Step 2: (S)-Methylmalonyl-CoA <=> (R)-Methylmalonyl-CoA. (R)-Methylmalonyl-CoA <=> (S)-Methylmalonyl-CoA (R02765, EC 5.1.99.1). Catalysed by methylmalonyl-CoA/ethylmalonyl-CoA epimerase: NONO_c12700, NONO_c27420.
Step 3: (R)-Methylmalonyl-CoA <=> Succinyl-CoA (R00833, EC 5.4.99.2). Catalysed by methylmalonyl-CoA mutase: mutB (NONO_c41040), mutA (NONO_c41050); methylmalonyl-CoA mutase, N-terminal domain: NONO_c41590; methylmalonyl-CoA mutase, C-terminal domain: NONO_c41580.

[Leucine degradation, leucine => acetoacetate + acetyl-CoA (module M00036, partly present)]
Step 1: L-Leucine <=> 4-Methyl-2-oxopentanoate. L-Leucine + 2-Oxoglutarate <=> 4-Methyl-2-oxopentanoate + L-Glutamate (R01090, EC 2.6.1.42). Catalysed by branched-chain amino acid aminotransferase: NONO_c22830.
Step 2: 4-Methyl-2-oxopentanoate + Enzyme N6-(lipoyl)lysine => [Dihydrolipoyllysine-residue (2-methylpropanoyl)transferase] S-(3-methylbutanoyl)dihydrolipoyllysine. 4-Methyl-2-oxopentanoate + Thiamin diphosphate <=> 3-Methyl-1-hydroxybutyl-ThPP + CO2 (R07601, EC 1.2.4.4). Catalysed by 2-oxoisovalerate dehydrogenase E1 component subunit alpha: pdhA1 (NONO_c11860); 2-oxoisovalerate dehydrogenase E1 component subunit beta: pdhB1 (NONO_c11850); 2-oxoisovalerate dehydrogenase E1 component: NONO_c44760. Then: 3-Methyl-1-hydroxybutyl-ThPP + Enzyme N6-(lipoyl)lysine <=> [Dihydrolipoyllysine-residue (2-methylpropanoyl)transferase] S-(3-methylbutanoyl)dihydrolipoyllysine + Thiamin diphosphate (R07602, EC 1.2.4.4). Catalysed by 2-oxoisovalerate dehydrogenase E1 component subunit alpha: pdhA1; 2-oxoisovalerate dehydrogenase E1 component subunit beta: pdhB1; 2-oxoisovalerate dehydrogenase E1 component: NONO_c44760.
Step 3: [Dihydrolipoyllysine-residue (2-methylpropanoyl)transferase] S-(3-methylbutanoyl)dihydrolipoyllysine => 3-Methylbutanoyl-CoA + Enzyme N6-(dihydrolipoyl)lysine. 3-Methylbutanoyl-CoA + Enzyme N6-(dihydrolipoyl)lysine <=> CoA + [Dihydrolipoyllysine-residue (2-methylpropanoyl)transferase] S-(3-methylbutanoyl)dihydrolipoyllysine (R04097, EC 2.3.1.168). Catalysed by 2-oxoisovalerate dehydrogenase E2 component (dihydrolipoyl transacylase): pdhC1 (NONO_c11840).
Step 4: Enzyme N6-(dihydrolipoyl)lysine => Enzyme N6-(lipoyl)lysine. Enzyme N6-(dihydrolipoyl)lysine + NAD+ <=> Enzyme N6-(lipoyl)lysine + NADH + H+ (R07618, EC 1.8.1.4). Catalysed by dihydrolipoyl dehydrogenase: lpdA2 (NONO_c51110), NONO_c71260.
Step 5: From the product of step 3: 3-Methylbutanoyl-CoA => 3-Methylcrotonyl-CoA. 3-Methylbutanoyl-CoA + FAD <=> 3-Methylcrotonyl-CoA + FADH2 (R04095, EC 1.3.8.7). Catalysed by acyl-CoA dehydrogenase: NONO_c16700, NONO_c71940, NONO_c04570, NONO_c39370, NONO_c40810, NONO_c42530, NONO_c27320, fadE (NONO_c28310), NONO_c32110, NONO_c48350, NONO_c43060, NONO_c43110, NONO_c44280.
Step 6: 3-Methylcrotonyl-CoA => 3-Methylglutaconyl-CoA. ATP + 3-Methylcrotonyl-CoA + HCO3- <=> ADP + Orthophosphate + 3-Methylglutaconyl-CoA (R04138, EC 6.4.1.4). Catalysed by 3-methylcrotonyl-CoA carboxylase alpha subunit: NONO_c68560; 3-methylcrotonyl-CoA carboxylase beta subunit: NONO_c68570.
Step 7: 3-Methylglutaconyl-CoA <=> (S)-3-Hydroxy-3-methylglutaryl-CoA. Reaction R02085. No gene is listed for this step.
Step 8: (S)-3-Hydroxy-3-methylglutaryl-CoA => Acetoacetate. (S)-3-Hydroxy-3-methylglutaryl-CoA <=> Acetyl-CoA + Acetoacetate (R01360, EC 4.1.3.4). Catalysed by hydroxymethylglutaryl-CoA lyase: NONO_c63570.

[Further reactions]
3-Methyl-2-oxobutanoic acid + Thiamin diphosphate => 2-Methyl-1-hydroxypropyl-ThPP. 3-Methyl-2-oxobutanoic acid + Thiamin diphosphate <=> 2-Methyl-1-hydroxypropyl-ThPP + CO2 (R07599, EC 1.2.4.4). Catalysed by 2-oxoisovalerate dehydrogenase E1 component subunit alpha: pdhA1; 2-oxoisovalerate dehydrogenase E1 component subunit beta: pdhB1; 2-oxoisovalerate dehydrogenase E1 component: NONO_c44760.
2-Methyl-1-hydroxypropyl-ThPP + Enzyme N6-(lipoyl)lysine <=> [Dihydrolipoyllysine-residue (2-methylpropanoyl)transferase] S-(2-methylpropanoyl)dihydrolipoyllysine + Thiamin diphosphate (R07600, EC 1.2.4.4). Catalysed by 2-oxoisovalerate dehydrogenase E1 component subunit alpha: pdhA1; 2-oxoisovalerate dehydrogenase E1 component subunit beta: pdhB1; 2-oxoisovalerate dehydrogenase E1 component: NONO_c44760.
(S)-3-Methyl-2-oxopentanoic acid + Thiamin diphosphate => 2-Methyl-1-hydroxybutyl-ThPP. (S)-3-Methyl-2-oxopentanoic acid + Thiamin diphosphate <=> 2-Methyl-1-hydroxybutyl-ThPP + CO2 (R07603, EC 1.2.4.4). Catalysed by 2-oxoisovalerate dehydrogenase E1 component subunit alpha: pdhA1; 2-oxoisovalerate dehydrogenase E1 component subunit beta: pdhB1; 2-oxoisovalerate dehydrogenase E1 component: NONO_c44760.
Enzyme N6-(lipoyl)lysine + 2-Methyl-1-hydroxybutyl-ThPP => [Dihydrolipoyllysine-residue (2-methylpropanoyl)transferase] S-(2-methylbutanoyl)dihydrolipoyllysine + Thiamin diphosphate. 2-Methyl-1-hydroxybutyl-ThPP + Enzyme N6-(lipoyl)lysine <=> [Dihydrolipoyllysine-residue (2-methylpropanoyl)transferase] S-(2-methylbutanoyl)dihydrolipoyllysine + Thiamin diphosphate (R07604, EC 1.2.4.4). Catalysed by 2-oxoisovalerate dehydrogenase E1 component subunit alpha: pdhA1; 2-oxoisovalerate dehydrogenase E1 component subunit beta: pdhB1; 2-oxoisovalerate dehydrogenase E1 component: NONO_c44760.
[Dihydrolipoyllysine-residue (2-methylpropanoyl)transferase] S-(2-methylbutanoyl)dihydrolipoyllysine => (S)-2-Methylbutanoyl-CoA + Enzyme N6-(dihydrolipoyl)lysine. (S)-2-Methylbutanoyl-CoA + Enzyme N6-(dihydrolipoyl)lysine <=> CoA + [Dihydrolipoyllysine-residue (2-methylpropanoyl)transferase] S-(2-methylbutanoyl)dihydrolipoyllysine (R03174, EC 2.3.1.168). Catalysed by 2-oxoisovalerate dehydrogenase E2 component (dihydrolipoyl transacylase): pdhC1.
(S)-2-Methylbutanoyl-CoA => 2-Methylbut-2-enoyl-CoA. (S)-2-Methylbutanoyl-CoA + Acceptor <=> 2-Methylbut-2-enoyl-CoA + Reduced acceptor (R03172, EC 1.3.8.5, 1.3.8.7). Catalysed by acyl-CoA dehydrogenase: NONO_c16700, NONO_c71940, NONO_c04570, NONO_c39370, NONO_c40810, NONO_c42530, NONO_c27320, fadE, NONO_c32110, NONO_c48350, NONO_c43060, NONO_c43110, NONO_c44280; short-chain 2-methylacyl-CoA dehydrogenase: NONO_c68550.
2-Methylbut-2-enoyl-CoA => (2S,3S)-3-Hydroxy-2-methylbutanoyl-CoA. (2S,3S)-3-Hydroxy-2-methylbutanoyl-CoA <=> 2-Methylbut-2-enoyl-CoA + H2O (R04204, EC 4.2.1.17). Catalysed by enoyl-CoA hydratase: NONO_c12170, NONO_c40380, NONO_c52940, NONO_c19740; 3-hydroxyacyl-CoA dehydrogenase / enoyl-CoA hydratase / 3-hydroxybutyryl-CoA epimerase: NONO_c02870, NONO_c43850.
(2S,3S)-3-Hydroxy-2-methylbutanoyl-CoA <=> 2-Methylacetoacetyl-CoA. (2S,3S)-3-Hydroxy-2-methylbutanoyl-CoA + NAD+ <=> 2-Methylacetoacetyl-CoA + NADH + H+ (R04203, EC 1.1.1.35). Catalysed by 3-hydroxyacyl-CoA dehydrogenase / enoyl-CoA hydratase / 3-hydroxybutyryl-CoA epimerase: NONO_c02870, NONO_c43850.
2-Methylacetoacetyl-CoA => Propanoyl-CoA + Acetyl-CoA. Propanoyl-CoA + Acetyl-CoA <=> CoA + 2-Methylacetoacetyl-CoA (R00927, EC 2.3.1.16). Catalysed by acetyl-CoA acyltransferase: NONO_c10910, fadA2 (NONO_c27410), NONO_c43070, fadA1 (NONO_c13420), NONO_c63080, NONO_c75070, NONO_c61440, NONO_c43390.
Acetyl-CoA <=> Acetoacetyl-CoA. 2 Acetyl-CoA <=> CoA + Acetoacetyl-CoA (R00238, EC 2.3.1.16, 2.3.1.9). Catalysed by acetyl-CoA C-acetyltransferase: NONO_c02860, NONO_c05180, NONO_c05320, NONO_c05350, NONO_c12710, bktB (NONO_c27650), NONO_c26290, phbA (NONO_c28470), NONO_c36090, NONO_c37230, NONO_c33470, NONO_c38130, NONO_c38180, NONO_c42070, NONO_c43860, NONO_c50460, NONO_c50780, NONO_c65720, NONO_c74120; acetyl-CoA acyltransferase: NONO_c10910, fadA2, NONO_c43070, fadA1, NONO_c63080, NONO_c75070, NONO_c61440, NONO_c43390.
Acetyl-CoA + Acetoacetyl-CoA => (S)-3-Hydroxy-3-methylglutaryl-CoA. (S)-3-Hydroxy-3-methylglutaryl-CoA + CoA <=> Acetyl-CoA + H2O + Acetoacetyl-CoA (R01978, EC 2.3.3.10). Catalysed by hydroxymethylglutaryl-CoA synthase: NONO_c36080, NONO_c38140.
[Dihydrolipoyllysine-residue (2-methylpropanoyl)transferase] S-(2-methylpropanoyl)dihydrolipoyllysine => 2-Methylpropanoyl-CoA + Enzyme N6-(dihydrolipoyl)lysine. 2-Methylpropanoyl-CoA + Enzyme N6-(dihydrolipoyl)lysine <=> CoA + [Dihydrolipoyllysine-residue (2-methylpropanoyl)transferase] S-(2-methylpropanoyl)dihydrolipoyllysine (R02662, EC 2.3.1.168). Catalysed by 2-oxoisovalerate dehydrogenase E2 component (dihydrolipoyl transacylase): pdhC1.
2-Methylpropanoyl-CoA => 2-Methylprop-2-enoyl-CoA. 2-Methylpropanoyl-CoA + Acceptor <=> 2-Methylprop-2-enoyl-CoA + Reduced acceptor (R02661, EC 1.3.8.5, 1.3.8.7). Catalysed by acyl-CoA dehydrogenase: NONO_c16700, NONO_c71940, NONO_c04570, NONO_c39370, NONO_c40810, NONO_c42530, NONO_c27320, fadE, NONO_c32110, NONO_c48350, NONO_c43060, NONO_c43110, NONO_c44280; short-chain 2-methylacyl-CoA dehydrogenase: NONO_c68550.
2-Methylprop-2-enoyl-CoA => (S)-3-Hydroxyisobutyryl-CoA. 2-Methylprop-2-enoyl-CoA + H2O <=> (S)-3-Hydroxyisobutyryl-CoA (R04224, EC 4.2.1.17). Catalysed by enoyl-CoA hydratase: NONO_c12170, NONO_c40380, NONO_c52940, NONO_c19740; 3-hydroxyacyl-CoA dehydrogenase / enoyl-CoA hydratase / 3-hydroxybutyryl-CoA epimerase: NONO_c02870, NONO_c43850.
(S)-3-Hydroxyisobutyrate <=> (S)-Methylmalonate semialdehyde. (S)-3-Hydroxyisobutyrate + NAD+ <=> (S)-Methylmalonate semialdehyde + NADH + H+ (R05066, EC 1.1.1.31). Catalysed by 3-hydroxyisobutyrate dehydrogenase: NONO_c12160.
(S)-Methylmalonate semialdehyde => Methylmalonate. (S)-Methylmalonate semialdehyde + NAD+ + H2O <=> Methylmalonate + NADH + H+ (R03869, EC 1.2.1.3). Catalysed by aldehyde dehydrogenase (NAD+): NONO_c20240, NONO_c29940, NONO_c28580, gbsA (NONO_c27580), NONO_c33090, NONO_c42850, NONO_c61390, NONO_c27020, NONO_c27870, dhaS3 (NONO_c28010), NONO_c28270, NONO_c42100, NONO_c61610, NONO_c50720, NONO_c50740.
3-Methylcrotonyl-CoA <=> 3-Hydroxyisovaleryl-CoA. 3-Hydroxyisovaleryl-CoA <=> 3-Methylcrotonyl-CoA + H2O (R04137, EC 4.2.1.17). Catalysed by enoyl-CoA hydratase: NONO_c12170, NONO_c40380, NONO_c52940, NONO_c19740; 3-hydroxyacyl-CoA dehydrogenase / enoyl-CoA hydratase / 3-hydroxybutyryl-CoA epimerase: NONO_c02870, NONO_c43850.
Acetoacetate <=> Acetoacetyl-CoA. Succinyl-CoA + Acetoacetate <=> Succinate + Acetoacetyl-CoA (R00410, EC 2.8.3.5). Catalysed by 3-oxoacid CoA-transferase subunit A: scoA (NONO_c38200); 3-oxoacid CoA-transferase subunit B: scoB (NONO_c38190).
Acetoacetate => Acetoacetyl-CoA. ATP + Acetoacetate + CoA <=> AMP + Diphosphate + Acetoacetyl-CoA (R01357, EC 6.2.1.16). Catalysed by acetoacetyl-CoA synthetase: NONO_c37800, NONO_c68520.
L-Valine <=> 3-Methyl-2-oxobutanoic acid. L-Valine + 2-Oxoglutarate <=> 3-Methyl-2-oxobutanoic acid + L-Glutamate (R01214, EC 2.6.1.42). Catalysed by branched-chain amino acid aminotransferase: NONO_c22830.
2-Methyl-3-oxopropanoate => Propanoyl-CoA. 2-Methyl-3-oxopropanoate + CoA + NAD+ <=> Propanoyl-CoA + CO2 + NADH + H+ (R00922, EC 1.2.1.27). Catalysed by malonate-semialdehyde dehydrogenase (acetylating) / methylmalonate-semialdehyde dehydrogenase: NONO_c12130, iolA (NONO_c26590), mmsA (NONO_c41620).
L-Isoleucine <=> (S)-3-Methyl-2-oxopentanoic acid. L-Isoleucine + 2-Oxoglutarate <=> (S)-3-Methyl-2-oxopentanoic acid + L-Glutamate (R02199, EC 2.6.1.42). Catalysed by branched-chain amino acid aminotransferase: NONO_c22830.

[Modules complete in this genome]
Propanoyl-CoA metabolism, propanoyl-CoA => succinyl-CoA (M00741)
